D-ribose degradation in Aerococcus tenax

Class: Carbohydrate metabolism. Proteins placed by automatic annotation (unreviewed entries).

Sub-pathway: D-ribose 5-phosphate from beta-D-ribopyranose
Step 2 of 2: ribokinase (EC 2.7.1.15). Genes: rbsK (F6I34_07060, A0A329NW88), rbsK (F6I34_04955, A0A5N1BJW5)
  D-ribose + ATP = D-ribose 5-phosphate + ADP + H(+) [RHEA:13697]
